Adenosylcobalamin biosynthesis in Amycolatopsis antarctica

Class: Cofactor biosynthesis. Proteins placed by automatic annotation (unreviewed entries).

Sub-pathway: adenosylcobalamin from cob(II)yrinate a,c-diamide
Step 2 of 7: corrinoid adenosyltransferase (EC 2.5.1.17). Genes: CFN78_05920 (A0A263D5V4)
  2 cob(II)alamin + reduced [electron-transfer flavoprotein] + 2 ATP = 2 adenosylcob(III)alamin + 2 triphosphate + oxidized [electron-transfer flavoprotein] + 3 H(+) [RHEA:28671]
  2 cob(II)yrinate a,c diamide + reduced [electron-transfer flavoprotein] + 2 ATP = 2 adenosylcob(III)yrinate a,c-diamide + 2 triphosphate + oxidized [electron-transfer flavoprotein] + 3 H(+) [RHEA:11528]
Step 5 of 7: adenosylcobinamide-phosphate guanylyltransferase (EC 2.7.7.62); adenosylcobinamide kinase (EC 2.7.1.156). Genes: CFN78_17040 (A0A263D0A3)
  adenosylcob(III)inamide phosphate + GTP + H(+) = adenosylcob(III)inamide-GDP + diphosphate [RHEA:22712]
  adenosylcob(III)inamide + GTP = adenosylcob(III)inamide phosphate + GDP + H(+) [RHEA:15765]
  adenosylcob(III)inamide + ATP = adenosylcob(III)inamide phosphate + ADP + H(+) [RHEA:15769]

Not placed at a step:
Other members. Genes: cobD (CFN78_03300, A0A263DAK0)
